MapMan bin: Cell cycle organisation > mitosis and meiosis > metaphase to anaphase transition > Anaphase-Promoting Complex/Cyclosome (APC/C)-dependent ubiquitination > APC/C E3 ubiquitin protein ligase complex > platform subcomplex
Species: Ceratophyllum demersum
Database: MapMan bin assignment (PLAZA 5.0)
Identifier: 13.3.3.1.1.1
Parent bin: Cell cycle organisation > mitosis and meiosis > metaphase to anaphase transition > Anaphase-Promoting Complex/Cyclosome (APC/C)-dependent ubiquitination > APC/C E3 ubiquitin protein ligase complex
Child terms with annotated genes: Cell cycle organisation > mitosis and meiosis > metaphase to anaphase transition > Anaphase-Promoting Complex/Cyclosome (APC/C)-dependent ubiquitination > APC/C E3 ubiquitin protein ligase complex > platform subcomplex > component APC1 (1); Cell cycle organisation > mitosis and meiosis > metaphase to anaphase transition > Anaphase-Promoting Complex/Cyclosome (APC/C)-dependent ubiquitination > APC/C E3 ubiquitin protein ligase complex > platform subcomplex > component APC4 (1)

Cell cycle organisation > mitosis and meiosis > metaphase to anaphase transition > Anaphase-Promoting Complex/Cyclosome (APC/C)-dependent ubiquitination > APC/C E3 ubiquitin protein ligase complex > platform subcomplex > component APC1 (1):
CDE12G0911

Cell cycle organisation > mitosis and meiosis > metaphase to anaphase transition > Anaphase-Promoting Complex/Cyclosome (APC/C)-dependent ubiquitination > APC/C E3 ubiquitin protein ligase complex > platform subcomplex > component APC4 (1):
CDE02G2476
